Organism: Candidatus Nitrosotalea okcheonensis. Proteins placed by automatic annotation (unreviewed entries).

Sub-pathway: L-seryl-tRNA(Sec) from L-serine and tRNA(Sec)
Step 1 of 1: serine--tRNA ligase (EC 6.1.1.11). Genes: serS (NCS_11576, A0A2H1FG92)
  tRNA(Sec) + L-serine + ATP = L-seryl-tRNA(Sec) + AMP + diphosphate + H(+) [RHEA:42580]
  tRNA(Ser) + L-serine + ATP = L-seryl-tRNA(Ser) + AMP + diphosphate + H(+) [RHEA:12292]

Pathway: selenocysteinyl-tRNA(Sec) biosynthesis (aminoacyl-trna biosynthesis) in Candidatus Nitrosotalea okcheonensis.
